A KEGG organism pathway
Organism: Carcharhinus amblyrhynchos (grey reef shark)
Genes are placed on KEGG's reference pathway by orthology. The organism may not use every step.
Only part of this genome's gene assignments is listed here.

Reactions:
- L-Glutamine => Ammonia + L-Glutamate. L-Glutamine + H2O <=> L-Glutamate + Ammonia (R00256, EC 6.3.5.5). Catalysed by carbamoyl-phosphate synthase / aspartate carbamoyltransferase / dihydroorotase: cad (145344947).
- L-Glutamine => Carbamoyl phosphate. 2 ATP + L-Glutamine + HCO3- + H2O <=> 2 ADP + Orthophosphate + L-Glutamate + Carbamoyl phosphate (R00575, EC 6.3.5.5). Catalysed by carbamoyl-phosphate synthase / aspartate carbamoyltransferase / dihydroorotase: cad.
- L-Aspartate => N6-(1,2-Dicarboxyethyl)-AMP. GTP + IMP + L-Aspartate <=> GDP + Orthophosphate + N6-(1,2-Dicarboxyethyl)-AMP (R01135, EC 6.3.4.4). Catalysed by adenylosuccinate synthase: LOC145339831 (145339831), LOC145351119 (145351119), adss1 (145352571).
- L-Aspartate => N-Carbamoyl-L-aspartate. Carbamoyl phosphate + L-Aspartate <=> Orthophosphate + N-Carbamoyl-L-aspartate (R01397, EC 2.1.3.2). Catalysed by carbamoyl-phosphate synthase / aspartate carbamoyltransferase / dihydroorotase: cad.
- L-Aspartate => N-(L-Arginino)succinate. ATP + L-Citrulline + L-Aspartate <=> AMP + Diphosphate + N-(L-Arginino)succinate (R01954, EC 6.3.4.5). Catalysed by argininosuccinate synthase: ass1 (145358134).

This pathway is Alanine, aspartate and glutamate metabolism - Carcharhinus amblyrhynchos (grey reef shark).
KEGG pathway camb00250
Class: Metabolism > Amino acid metabolism
